IGLC1: predicted functional interactions
Reactome functional interaction network. Organism: Homo sapiens.

IGLC1 has a predicted functional interaction (classifier score) with IGHV1-18 (0.93), IGHV1-24 (0.90), IGHV2-26 (0.89), IGHV3-15 (0.93), IGHV3-20 (0.91), IGHV3-21 (0.93), IGHV3-43 (0.91), IGHV3-49 (0.91), IGHV3-66 (0.90), IGHV3-72 (0.90), IGHV3-74 (0.92), IGHV4-28 (0.90), IGHV5-51 (0.92), IGHV6-1 (0.92), IGKJ1 (0.88), IGKV1-27 (0.91), IGKV1-6 (0.91), IGKV1-9 (0.92), IGKV1D-33 (0.88), IGKV1D-39 (0.91), IGKV1D-8 (0.88), IGKV2-24 (0.89), IGKV2-28 (0.93), IGKV3D-11 (0.89), IGKV3D-15 (0.89), IGKV6-21 (0.89), IGLJ1 (0.88).